FAD biosynthesis in Kingella potus

Class: Cofactor biosynthesis. Proteins placed by automatic annotation (unreviewed entries).

Sub-pathway: FAD from FMN
Step 1 of 1: FAD synthase (EC 2.7.7.2); riboflavin kinase (EC 2.7.1.26). Genes: ribF (NCTC13336_01795, A0A377R1V1)
  FMN + ATP + H(+) = FAD + diphosphate [RHEA:17237]
  riboflavin + ATP = FMN + ADP + H(+) [RHEA:14357]
